Organism: Chlamydomonas reinhardtii
Source: MapMan bin assignment (PLAZA 5.0)

Genes assigned to this bin (1):
- CHLRE_03g161000v5 (uncharacterized protein)

MapMan bin: Nucleotide metabolism > purines > GMP biosynthesis > AMP deaminase activities > N6-methylated-AMP deaminase (MAPDA/ADAL)
Identifier: 6.1.2.1.2
Parent bin: Nucleotide metabolism > purines > GMP biosynthesis > AMP deaminase activities
